One subsystem of EMBL GEMs Patulibacter minatonensis DSM 18081, a genome-scale metabolic model of Patulibacter minatonensis DSM 18081: 6 reactions and 4 genes.
The model file names no subsystems; reactions are grouped by the subsystem or pathway that their identifiers have in BiGG, VMH, KEGG or MetaCyc, so a group may be only a fragment of its pathway.

1. Acyl Carrier Protein Synthase, EC 3.6.1.-
   Coenzyme A + H2O → 2 H+ + Pantetheine 4'-phosphate + Adenosine 3',5'-bisphosphate  (cytosol)
   Genes: WP_026912769.1

2. Hydroxymethylpyrimidine kinase (CTP)
   4-Amino-5-hydroxymethyl-2-methylpyrimidine + CTP → 4-Amino-2-methyl-5-phosphomethylpyrimidine + CDP + H+  (cytosol)
   Genes: WP_026912432.1

3. Hydroxymethylpyrimidine kinase (UTP)
   4-Amino-5-hydroxymethyl-2-methylpyrimidine + UTP → 4-Amino-2-methyl-5-phosphomethylpyrimidine + H+ + UDP  (cytosol)
   Genes: WP_026912432.1

4. Hydroxymethylpyrimidine kinase (GTP)
   4-Amino-5-hydroxymethyl-2-methylpyrimidine + GTP → 4-Amino-2-methyl-5-phosphomethylpyrimidine + GDP + H+  (cytosol)
   Genes: WP_026912432.1

5. 2C-methyl-D-erythritol 2,4 cyclodiphosphate dehydratase
   2-C-methyl-D-erythritol 2,4-cyclodiphosphate + H+ + Ferredoxin (reduced form 4:2) → 1-hydroxy-2-methyl-2-(E)-butenyl 4-diphosphate + H2O + Ferredoxin (oxidized form 4:2)  (cytosol)
   Genes: WP_026912193.1

6. Phosphopantothenate-cysteine ligase, EC 6.3.2.5
   D-4'-Phosphopantothenate + CTP + L-Cysteine → N-((R)-4-Phosphopantothenoyl)-L-cysteine + CDP + H+ + Phosphate  (cytosol)
   Genes: WP_026911943.1

Genes: WP_026912769.1, WP_026912432.1, WP_026912193.1, WP_026911943.1

Subsystem: Vitamins and Cofactor Biosynthesis